Glutathione biosynthesis in Methylomonas koyamae

Class: Sulfur metabolism. Proteins placed by automatic annotation (unreviewed entries).

Sub-pathway: glutathione from L-cysteine and L-glutamate
Step 1 of 2: glutamate--cysteine ligase (EC 6.3.2.2). Genes: gshA (A1355_19085, A0A177P7J1)
  L-cysteine + L-glutamate + ATP = gamma-L-glutamyl-L-cysteine + ADP + phosphate + H(+) [RHEA:13285]
Step 2 of 2: glutathione synthase (EC 6.3.2.3). Genes: gshB (A1355_18655, A0A177P9N1)
  gamma-L-glutamyl-L-cysteine + glycine + ATP = glutathione + ADP + phosphate + H(+) [RHEA:13557]
